One subsystem of EMBL GEMs Acidovorax wautersii DSM 27981, a genome-scale metabolic model of Acidovorax wautersii DSM 27981: 11 reactions and 9 genes.
The model file names no subsystems; reactions are grouped by the subsystem or pathway that their identifiers have in BiGG, VMH, KEGG or MetaCyc, so a group may be only a fragment of its pathway.

1. Murein D,D-carboxypeptidase (murein5p3p) (periplasm), EC 3.4.16.4
   H2O + Two linked disacharide pentapeptide and tripeptide murein units (uncrosslinked, middle of chain) => D-Alanine + Two linked disacharide tetrapeptide and tripeptide murein units (uncrosslinked, middle of chain)  (periplasm)
   Genes: WP_092941048.1 or WP_092941156.1

2. Murein polymerizing transglycosylase
   2 Undecaprenyl-diphospho-N-acetylmuramoyl-(N-acetylglucosamine)-L-ala-D-glu-meso-2,6-diaminopimeloyl-D-ala-D-ala [cytosol] => 2 H+ [cytosol] + 2 Undecaprenyl diphosphate [cytosol] + Two linked disacharide pentapeptide murein units (uncrosslinked, middle of chain) [periplasm]
   Genes: WP_092940503.1 or WP_092940618.1 or WP_092942166.1 or (WP_092939447.1 and WP_092940403.1) or (WP_092940403.1 and WP_092942166.1)

3. Murein crosslinking transpeptidase 1A:(A2pm->D-ala) (periplasm)
   Two linked disacharide pentapeptide murein units (uncrosslinked, middle of chain) => D-Alanine + Two disacharide linked murein units, pentapeptide crosslinked tetrapeptide (A2pm->D-ala) (middle of chain)  (periplasm)
   Genes: WP_092938041.1 or WP_092939447.1 or WP_092940503.1 or WP_092940637.1

4. Murein D,D-carboxypeptidase (murein5px4p) (periplasm), EC 3.4.16.4
   H2O + Two disacharide linked murein units, pentapeptide crosslinked tetrapeptide (A2pm->D-ala) (middle of chain) => D-Alanine + Two disacharide linked murein units, tetrapeptide corsslinked tetrapeptide (A2pm->D-ala) (middle of chain)  (periplasm)
   Genes: WP_092941048.1 or WP_092941156.1

5. Murein crosslinking transpeptidase 1B:(A2pm->A2pm) (periplasm)
   Two linked disacharide pentapeptide murein units (uncrosslinked, middle of chain) => D-Alanyl-D-alanine + Two disacharide linked murein units, pentapeptide corsslinked tripeptide (A2pm->A2pm) (middle of chain)  (periplasm)
   Genes: WP_092939447.1 or WP_092940503.1

6. Murein L,D-carboxypeptidase (murein5px3p) (periplasm), EC 3.4.17.13
   H2O + Two disacharide linked murein units, pentapeptide corsslinked tripeptide (A2pm->A2pm) (middle of chain) => D-Alanyl-D-alanine + Two disacharide linked murein units, tripeptide crosslinked tripeptide (A2pm->A2pm) (middle of chain)  (periplasm)

7. Murein D,D-carboxypeptidase (murein5p5p) (periplasm), EC 3.4.16.4
   H2O + Two linked disacharide pentapeptide murein units (uncrosslinked, middle of chain) => D-Alanine + Two linked disacharide pentapeptide and tetrapeptide murein units (uncrosslinked, middle of chain)  (periplasm)
   Genes: WP_092941048.1 or WP_092941156.1

8. Murein D,D-carboxypeptidase (murein5p4p) (periplasm), EC 3.4.16.4
   H2O + Two linked disacharide pentapeptide and tetrapeptide murein units (uncrosslinked, middle of chain) => D-Alanine + Two linked disacharide tetrapeptide murein units (uncrosslinked, middle of chain)  (periplasm)
   Genes: WP_092941048.1 or WP_092941156.1

9. Murein polymerizing transglycosylase 2 (three linked units)
   Undecaprenyl-diphospho-N-acetylmuramoyl-(N-acetylglucosamine)-L-ala-D-glu-meso-2,6-diaminopimeloyl-D-ala-D-ala [cytosol] + Two linked disacharide pentapeptide murein units (uncrosslinked, middle of chain) [periplasm] => H+ [cytosol] + Undecaprenyl diphosphate [cytosol] + Three linked disacharide pentapeptide murein units (uncrosslinked, middle of chain) [periplasm]
   Genes: WP_092940503.1 or WP_092940618.1 or WP_092942166.1 or (WP_092939447.1 and WP_092940403.1) or (WP_092940403.1 and WP_092942166.1)

10. Murein crosslinking transpeptidase 1A:(A2pm->D-ala) (periplasm)
   Three linked disacharide pentapeptide murein units (uncrosslinked, middle of chain) => 2 D-Alanine + Three disacharide linked murein units (pentapeptide crosslinked tetrapeptide (A2pm->D-ala) tetrapeptide corsslinked tetrapeptide (A2pm->D-ala)) (middle of chain)  (periplasm)
   Genes: WP_092938041.1 or WP_092939447.1 or WP_092940503.1 or WP_092940637.1

11. Murein D,D-carboxypeptidase (murein5px4px4p) (periplasm), EC 3.4.16.4
   H2O + Three disacharide linked murein units (pentapeptide crosslinked tetrapeptide (A2pm->D-ala) tetrapeptide corsslinked tetrapeptide (A2pm->D-ala)) (middle of chain) => D-Alanine + Three disacharide linked murein units (tetrapeptide crosslinked tetrapeptide (A2pm->D-ala) & tetrapeptide corsslinked tetrapeptide (A2pm->D-ala)) (middle of chain)  (periplasm)
   Genes: WP_092941048.1 or WP_092941156.1

Subsystem: Murein Biosynthesis